One subsystem of Gut microbiome atlas model msp_1700, a genome-scale metabolic model of unclassified Erysipelatoclostridium (metagenomic species pangenome msp_1700): 9 reactions.
The model file names no subsystems; reactions are grouped by the subsystem or pathway that their identifiers have in BiGG, VMH, KEGG or MetaCyc, so a group may be only a fragment of its pathway.

- 4-Hydroxy-2-oxoglutarate => Pyruvate + Glyoxalate in the cytosol. 4-Hydroxy-2-oxoglutarate glyoxylate-lyase (EC 4.1.3.16, 4.1.1.3, 4.1.2.14), no gene assigned.
- NADPH + Glyoxalate + H+ => NADP + Glycolate in the cytosol. Glycolate:NADP+ oxidoreductase (EC 1.1.1.79, 1.1.1.26), no gene assigned.
- O2 + Glycolate => H2O2 + Glyoxalate in the cytosol. (S)-2-Hydroxy-acid:oxygen 2-oxidoreductase (EC 1.1.3.15), no gene assigned.
- NADH + Glyoxalate + H+ => NAD + Glycolate in the cytosol. Glycolate:NAD+ oxidoreductase (EC 1.1.1.26, 1.1.1.29), no gene assigned.
- NAD + Formate => NADH + CO2 in the cytosol. Formate:NAD+ oxidoreductase (EC 1.2.1.2), no gene assigned.
- NAD + Glycine + Tetrahydrofolate <=> NADH + CO2 + NH3 + 5-10-Methylenetetrahydrofolate in the cytosol. glycine synthase (EC 2.1.2.10), no gene assigned.
- H2O + 2-Phosphoglycolate => Phosphate + H+ + Glycolate in the cytosol. 2-Phosphoglycolate phosphohydrolase (EC 3.1.3.18), no gene assigned.
- (R)-3-Hydroxybutanoyl-CoA <=> H2O + Crotonyl-CoA in the cytosol. (3R)-3-Hydroxybutanoyl-CoA hydro-lyase (EC 4.2.1.55), no gene assigned.
- 2-Oxoglutarate + L-Glutamine + 2 H+ + 2 Reducedferredoxin => 2 L-Glutamate + 2 Oxidizedferredoxin in the cytosol. L-Glutamate:ferredoxin oxidoreductase (transaminating) (EC 1.4.7.1), no gene assigned.

Subsystem: Glyoxylate and dicarboxylate metabolism